L-histidine degradation into L-glutamate in Clostridium tepidiprofundi DSM 19306

Class: Amino-acid degradation. Proteins placed by automatic annotation (unreviewed entries).

Sub-pathway: N-formimidoyl-L-glutamate from L-histidine
Step 1 of 3: histidine ammonia-lyase (EC 4.3.1.3). Genes: hutH (CLTEP_09250, A0A151B5C5)
  L-histidine = trans-urocanate + NH4(+) [RHEA:21232]
Step 2 of 3: urocanate hydratase (EC 4.2.1.49). Genes: hutU (CLTEP_14500, A0A151B4D5)
  4-imidazolone-5-propanoate = trans-urocanate + H2O [RHEA:13101]
Step 3 of 3: imidazolonepropionase (EC 3.5.2.7). Genes: hutI (CLTEP_09230, A0A151B5M9)
  4-imidazolone-5-propanoate + H2O = N-formimidoyl-L-glutamate [RHEA:23660]

Sub-pathway: L-glutamate from N-formimidoyl-L-glutamate (hydrolase route)
Step 1 of 1: formimidoylglutamase (EC 3.5.3.8). Genes: hutG (CLTEP_17760, A0A151B3Q3)
  N-formimidoyl-L-glutamate + H2O = formamide + L-glutamate [RHEA:22492]

Not placed at a step:
Other members. Genes: CLTEP_09240 (A0A151B5B0)
